A KEGG organism pathway
Organism: Salinimicrobium sp. 3283s (Prokaryotes > Bacteria > Bacteroidota > Salinimicrobium)
Derived from the reference map by orthology, which does not show that the pathway is active here.
Only part of this genome's gene assignments is listed here.

Reaction sequence 1 (genes listed for only part of it)
Step 1: D-Glucose 1-phosphate => ADP-glucose. Reaction R00948.
Step 2: ADP-glucose => Amylose. ADP-glucose + Amylose <=> ADP + Amylose (R02421, EC 2.4.1.21). Catalysed by starch synthase: VS868_05755.
Step 3: Amylose <=> Starch (R02110, EC 2.4.1.18). Catalysed by 1,4-alpha-glucan branching enzyme: glgB (VS868_14990).
Step 4: Starch => Maltodextrin. Reaction R11261.
Step 5: Maltodextrin <=> 1-alpha-D-[(1->4)-alpha-D-Glucosyl](n-1)-alpha-D-glucopyranoside (R01824, EC 5.4.99.15). Catalysed by (1->4)-alpha-D-glucan 1-alpha-D-glucosylmutase: treY (VS868_15015).
Step 6: 1-alpha-D-[(1->4)-alpha-D-Glucosyl](n-1)-alpha-D-glucopyranoside => alpha,alpha-Trehalose. 1-alpha-D-[(1->4)-alpha-D-Glucosyl](n-1)-alpha-D-glucopyranoside + H2O <=> alpha,alpha-Trehalose + Maltodextrin (R11256, EC 3.2.1.141). Catalysed by maltooligosyltrehalose trehalohydrolase: treZ (VS868_15005).

Further reactions
- Starch => D-Glucose 1-phosphate. Starch + Orthophosphate <=> Amylose + D-Glucose 1-phosphate (R02111, EC 2.4.1.1). Catalysed by 4-alpha-glucanotransferase: malQ (VS868_15020).
- D-Glucose 6-phosphate <=> D-Fructose 6-phosphate (R00771, EC 5.3.1.9). Catalysed by glucose-6-phosphate isomerase: pgi (VS868_08400).
- UDP-glucose + D-Glucose 6-phosphate => alpha,alpha'-Trehalose 6-phosphate. UDP-glucose + alpha-D-Glucose 6-phosphate <=> UDP + alpha,alpha'-Trehalose 6-phosphate (R02737, EC 2.4.1.15). Catalysed by trehalose 6-phosphate synthase/phosphatase: VS868_10975.
- alpha,alpha'-Trehalose 6-phosphate => alpha,alpha-Trehalose. alpha,alpha'-Trehalose 6-phosphate + H2O <=> alpha,alpha-Trehalose + Orthophosphate (R02778, EC 3.1.3.12). Catalysed by trehalose 6-phosphate synthase/phosphatase: VS868_10975.
- Cellobiose => D-Glucose. Cellobiose + H2O <=> 2 D-Glucose (R00306, EC 3.2.1.21). Catalysed by beta-glucosidase: bglX (VS868_03785), VS868_06550.
- Cellulose => Cellodextrin. Cellulose + H2O <=> Cellulose + Cellodextrin (R11307, EC 3.2.1.4). Catalysed by endoglucanase: VS868_06540, VS868_07695, VS868_11210.
- Cellodextrin => Cellobiose + D-Glucose. Cellodextrin + (n-2) H2O <=> (n-2) D-Glucose + Cellobiose (R02887, EC 3.2.1.21). Catalysed by beta-glucosidase: bglX, VS868_06550.
- Cellodextrin <=> Cellobiose (R11308, EC 3.2.1.4). Catalysed by endoglucanase: VS868_06540, VS868_07695, VS868_11210.
- Starch <=> Dextrin + Maltose (R02112, EC 3.2.1.1). Catalysed by alpha-amylase: VS868_13415; maltose alpha-D-glucosyltransferase / alpha-amylase: treS (VS868_14995).
- Maltose => D-Glucose + beta-D-Glucose 1-phosphate. Maltose + Orthophosphate <=> D-Glucose + beta-D-Glucose 1-phosphate (R01555, EC 2.4.1.8). Catalysed by maltose phosphorylase: VS868_13450.
- Maltose <=> alpha,alpha-Trehalose (R01557, EC 5.4.99.16). Catalysed by maltose alpha-D-glucosyltransferase / alpha-amylase: treS.
- Maltose => D-Glucose + Amylose. Amylose + n D-Glucose <=> n Maltose (R05196, EC 2.4.1.25). Catalysed by 4-alpha-glucanotransferase: malQ.
- Maltodextrin => Maltose. Maltodextrin + H2O <=> Maltose (R11262, EC 3.2.1.1). Catalysed by alpha-amylase: VS868_13415; maltose alpha-D-glucosyltransferase / alpha-amylase: treS.
- beta-D-Glucoside => D-Glucose. beta-D-Glucoside + H2O <=> D-Glucose + ROH (R03527, EC 3.2.1.21). Catalysed by beta-glucosidase: bglX, VS868_06550.

The pathway described above: Starch and sucrose metabolism - Salinimicrobium sp. 3283s
KEGG pathway sazs00500
Class: Metabolism > Carbohydrate metabolism
